MapMan bin: RNA biosynthesis > organelle machinery > RNA polymerase activities > plastid-encoded RNA polymerase (PEP) complex > core components
Species: Triticum turgidum
Database: MapMan bin assignment (PLAZA 5.0)
Identifier: 15.6.1.2.1
Parent bin: RNA biosynthesis > organelle machinery > RNA polymerase activities > plastid-encoded RNA polymerase (PEP) complex
Child terms with annotated genes: RNA biosynthesis > organelle machinery > RNA polymerase activities > plastid-encoded RNA polymerase (PEP) complex > core components > core component RpoA (3); RNA biosynthesis > organelle machinery > RNA polymerase activities > plastid-encoded RNA polymerase (PEP) complex > core components > core component RpoB (1); RNA biosynthesis > organelle machinery > RNA polymerase activities > plastid-encoded RNA polymerase (PEP) complex > core components > core component RpoC2 (2)

RNA biosynthesis > organelle machinery > RNA polymerase activities > plastid-encoded RNA polymerase (PEP) complex > core components > core component RpoA (3):
TRITD3Bv1G076140, TRITD1Av1G065300, TRITD6Av1G100240

RNA biosynthesis > organelle machinery > RNA polymerase activities > plastid-encoded RNA polymerase (PEP) complex > core components > core component RpoB (1):
TRITD3Bv1G040930

RNA biosynthesis > organelle machinery > RNA polymerase activities > plastid-encoded RNA polymerase (PEP) complex > core components > core component RpoC2 (2):
TRITD1Av1G209870, TRITD2Av1G283000
